Organism: Geobacter sulfurreducens PCA. Proteins placed by automatic annotation (unreviewed entries).

Member: pyruvate, water dikinase (EC 2.7.9.2). Genes: ppsA (GSU0803, Q74F06)
  pyruvate + ATP + H2O = phosphoenolpyruvate + AMP + phosphate + 2 H(+) [RHEA:11364]
Member: triose-phosphate isomerase (EC 5.3.1.1). Genes: tpi (GSU3627, I7EP62)
  D-glyceraldehyde 3-phosphate = dihydroxyacetone phosphate [RHEA:18585]

Pathway: gluconeogenesis (carbohydrate biosynthesis) in Geobacter sulfurreducens PCA.
